Organism: Chlorella sorokiniana. Proteins placed by automatic annotation (unreviewed entries).

Other members. Genes: C2E21_2107 (A0A2P6TXX1), C2E21_0841 (A0A2P6U217)

Pathway: FMN biosynthesis (cofactor biosynthesis) in Chlorella sorokiniana.
